A KEGG organism pathway
Organism: Eublepharis macularius (Leopard gecko) (Eukaryotes > Animals > Reptiles > Squamata)
Derived from the reference map by orthology, which does not show that the pathway is active here.

Genes
* 129325773: heat shock 70 kDa protein 1B-like [K03283]
* 129325779: heat shock 70 kDa protein II-like [K03283]
* HSPA8 (129342419): heat shock cognate 71 kDa protein [K03283]
* 129342777: heat shock cognate 71 kDa protein-like [K03283]
* SNW1 (129323766): SNW domain-containing protein 1 [K06063]
* PPIE (129343636): peptidyl-prolyl cis-trans isomerase E isoform X1 [K09564; EC 5.2.1.8]
* PPIH (129345084): peptidyl-prolyl cis-trans isomerase H [K09567; EC 5.2.1.8]
* PRPF19 (129324756): pre-mRNA-processing factor 19 [K10599; EC 2.3.2.27]
* SNRPB (129330032): small nuclear ribonucleoprotein B and B' [K11086]
* SNRPD1 (129337562): small nuclear ribonucleoprotein D1 [K11087]
* 129327394: small nuclear ribonucleoprotein D3 [K11088]
* SNRPD3 (129341323): small nuclear ribonucleoprotein D3 [K11088]
* SNRPA (129343484): U1 small nuclear ribonucleoprotein A [K11091]
* SNRPA1 (129345784): U2 small nuclear ribonucleoprotein A' [K11092]
* SNRNP70 (129340723): U1 small nuclear ribonucleoprotein 70kDa [K11093]
* SNRPB2 (129324224): U2 small nuclear ribonucleoprotein B'' [K11094]
* 129325021: U2 small nuclear ribonucleoprotein B'' [K11094]
* SNRPC (129329723): U1 small nuclear ribonucleoprotein C [K11095]
* SNRPD2 (129343396): small nuclear ribonucleoprotein D2 [K11096]
* SNRPE (129330581): small nuclear ribonucleoprotein E [K11097]
* 129325062: small nuclear ribonucleoprotein F [K11098]
* SNRPF (129336001): small nuclear ribonucleoprotein F [K11098]
* SNRPG (129342091): small nuclear ribonucleoprotein G [K11099]
* SART1 (129337882): U4\/U6.U5 tri-snRNP-associated protein 1 isoform X1 [K11984]
* LSM2 (129328523): U6 snRNA-associated Sm-like protein LSm2 [K12621]
* LSM3 (129328775): U6 snRNA-associated Sm-like protein LSm3 [K12622]
* LSM4 (129330796): U6 snRNA-associated Sm-like protein LSm4 [K12623]
* LSM5 (129337801): U6 snRNA-associated Sm-like protein LSm5 [K12624]
* LSM6 (129336751): U6 snRNA-associated Sm-like protein LSm6 [K12625]
* LSM7 (129330701): U6 snRNA-associated Sm-like protein LSm7 [K12626]
* LSM8 (129335672): U6 snRNA-associated Sm-like protein LSm8 [K12627]
* PRPF4 (129342475): U4/U6 small nuclear ribonucleoprotein PRP4 [K12662]
* PPIL1 (129330575): peptidyl-prolyl cis-trans isomerase-like 1 [K12733; EC 5.2.1.8]
* HNRNPA3 (129323890): heterogeneous nuclear ribonucleoprotein A1/A3 [K12741]
* HNRNPA1 (129345959): heterogeneous nuclear ribonucleoprotein A1/A3 [K12741]
* DDX46 (129327177): probable ATP-dependent RNA helicase DDX46 isoform X1 [K12811; EC 5.6.2.7]
* DDX39B (129327665): spliceosome RNA helicase DDX39B [K12812; EC 5.6.2.7]
* DHX16 (129327305): pre-mRNA-splicing factor ATP-dependent RNA helicase DHX16 isoform X1 [K12813; EC 5.6.2.6]
* DHX38 (129343955): pre-mRNA-splicing factor ATP-dependent RNA helicase PRP16 [K12815; EC 5.6.2.6]
* CDC40 (129344170): pre-mRNA-processing factor 17 [K12816]
* PRPF18 (129335972): pre-mRNA-splicing factor 18 [K12817]
* DHX8 (129338581): ATP-dependent RNA helicase DHX8 isoform X1 [K12818; EC 5.6.2.6]
* SLU7 (129328229): pre-mRNA-processing factor SLU7 [K12819]
* DHX15 (129342870): ATP-dependent RNA helicase DHX15 [K12820; EC 5.6.2.6]
* PRPF40A (129323671): pre-mRNA-processing factor 40 [K12821]
* PRPF40B (129328962): pre-mRNA-processing factor 40 [K12821]
* RBM25 (129324005): RNA-binding protein 25 [K12822]
* DDX5 (129327521): probable ATP-dependent RNA helicase DDX5 isoform X1 [K12823; EC 5.6.2.7]
* TCERG1 (129327328): transcription elongation regulator 1 [K12824]
* SF3A1 (129341108): splicing factor 3A subunit 1 [K12825]
* SF3A2 (129330532): splicing factor 3A subunit 2 [K12826]
* SF3A3 (129343185): splicing factor 3A subunit 3 [K12827]
* SF3B1 (129325167): splicing factor 3B subunit 1 isoform X1 [K12828]
* SF3B2 (129340412): splicing factor 3B subunit 2 [K12829]
* SF3B3 (129343944): splicing factor 3B subunit 3 [K12830]
* SF3B4 (129329118): splicing factor 3B subunit 4 [K12831]
* SF3B5 (129325772): splicing factor 3B subunit 5 [K12832]
* SF3B6 (129326884): pre-mRNA branch site protein p14 [K12833]
* PHF5A (129336256): PHD finger-like domain-containing protein 5A [K12834]
* DDX42 (129338667): ATP-dependent RNA helicase DDX42 isoform X1 [K12835; EC 5.6.2.7]
* U2AF1 (129325893): splicing factor U2AF 35 kDa subunit [K12836]
* U2AF2 (129338822): splicing factor U2AF 65 kDa subunit [K12837]
* PUF60 (129333430): poly(U)-binding-splicing factor PUF60 [K12838]
* SMNDC1 (129332197): survival of motor neuron-related-splicing factor 30 [K12839]
* RBM17 (129336272): splicing factor 45 [K12840]
* CHERP (129330108): calcium homeostasis endoplasmic reticulum protein [K12841]
* U2SURP (129331856): U2-associated protein SR140 [K12842]
* PRPF3 (129342815): U4/U6 small nuclear ribonucleoprotein PRP3 [K12843]
* PRPF31 (129340039): U4/U6 small nuclear ribonucleoprotein PRP31 [K12844]
* SNU13 (129335584): U4/U6 small nuclear ribonucleoprotein SNU13 [K12845]
* SNRNP27 (129341844): U4/U6.U5 tri-snRNP-associated protein 3 [K12846]
* USP39 (129342467): U4/U6.U5 tri-snRNP-associated protein 2 [K12847]
* ZMAT2 (129333440): U4/U6.U5 tri-snRNP component SNU23 [K12848]
* PRPF38A (129330127): pre-mRNA-splicing factor 38A [K12849]
* PRPF38B (129330350): pre-mRNA-splicing factor 38B [K12850]
* EFTUD2 (129340208): 116 kDa U5 small nuclear ribonucleoprotein component [K12852]
* SNRNP200 (129341939): U5 small nuclear ribonucleoprotein 200 kDa helicase [K12854; EC 5.6.2.6]
* PRPF6 (129329749): pre-mRNA-processing factor 6 [K12855]
* PRPF8 (129344500): pre-mRNA-processing factor 8 [K12856]
* SNRNP40 (129343234): Prp8 binding protein [K12857]
* DDX23 (129328242): probable ATP-dependent RNA helicase DDX23 [K12858; EC 5.6.2.7]
* TXNL4A (129333397): U5 snRNP protein, DIM1 family [K12859]
* CDC5L (129336530): cell division cycle 5-like protein [K12860]
* BCAS2 (129330474): pre-mRNA-splicing factor SPF27 [K12861]
* PLRG1 (129337118): pleiotropic regulator 1 [K12862]
* CWC15 (129325463): protein CWC15 [K12863]
* CTNNBL1 (129331282): beta-catenin-like protein 1 [K12864]
* PQBP1 (129346276): polyglutamine-binding protein 1 [K12865]
* WBP11 (129336219): WW domain-binding protein 11 [K12866]
* 129327415: pre-mRNA-splicing factor SYF1 isoform X1 [K12867]
* 129329052: pre-mRNA-splicing factor SYF1 isoform X1 [K12867]
* SYF2 (129343593): pre-mRNA-splicing factor SYF2 [K12868]
* CRNKL1 (129333371): crooked neck-like protein 1 [K12869]
* ISY1 (129328299): pre-mRNA-splicing factor ISY1 [K12870]
* 129326708: coiled-coil domain-containing protein 12 [K12871]
* CCDC12 (129337371): coiled-coil domain-containing protein 12 [K12871]
* RBM22 (129327509): pre-mRNA-splicing factor RBM22/SLT11 [K12872]
* BUD31 (129338265): bud site selection protein 31 [K12873]
* AQR (129323906): intron-binding protein aquarius [K12874]
* ACIN1 (129338310): apoptotic chromatin condensation inducer in the nucleus [K12875]
* RBM8A (129330224): RNA-binding protein 8A [K12876]
* MAGOH (129330629): protein mago nashi [K12877]
* THOC1 (129333513): THO complex subunit 1 [K12878]
* THOC2 (129341052): THO complex subunit 2 [K12879]
* THOC3 (129327458): THO complex subunit 3 [K12880]
* 129329330: THO complex subunit 3 [K12880]
* ALYREF (129328259): THO complex subunit 4 [K12881]
* NCBP1 (129334573): nuclear cap-binding protein subunit 1 [K12882]
* HNRNPC (129338566): heterogeneous nuclear ribonucleoprotein C1/C2 [K12884]
* RBMX (129341134): heterogeneous nuclear ribonucleoprotein G [K12885]
* HNRNPK (129334330): heterogeneous nuclear ribonucleoprotein K [K12886]
* HNRNPM (129329745): heterogeneous nuclear ribonucleoprotein M [K12887]
* HNRNPU (129327170): heterogeneous nuclear ribonucleoprotein U [K12888]
* SRSF1 (129344501): serine/arginine-rich splicing factor 1 isoform X1 [K12890]
* SRSF2 (129328280): serine/arginine-rich splicing factor 2 [K12891]
* SRSF3 (129330070): serine/arginine-rich splicing factor 3 [K12892]
* 129323779: serine/arginine-rich splicing factor 4/5/6 [K12893]
* SRSF5 (129324134): serine/arginine-rich splicing factor 5 isoform X1 [K12893]
* SRSF6 (129330156): serine/arginine-rich splicing factor 6 [K12893]
* SRSF4 (129343384): serine/arginine-rich splicing factor 4 [K12893]
* SRSF7 (129333552): serine/arginine-rich splicing factor 7 isoform X1 [K12896]
* TRA2B (129332046): transformer-2 protein [K12897]
* TRA2A (129337234): transformer-2 protein [K12897]
* SRSF10 (129343200): serine/arginine-rich splicing factor 10 [K12900]
* EIF4A3 (129336027): eukaryotic initiation factor 4A-III [K13025; EC 5.6.2.7]
* SF1 (129337093): splicing factor 1 [K13095]
* FUS (129340529): RNA-binding protein FUS [K13098]
* GPKOW (129346317): G patch domain and KOW motifs-containing protein [K13101]
* BUD13 (129341948): pre-mRNA-splicing factor CWC26 [K13106]
* RBMX2 (129341337): RNA-binding motif protein, X-linked 2 [K13107]
* SNIP1 (129342804): smad nuclear-interacting protein 1 [K13108]
* THOC5 (129341705): THO complex subunit 5 [K13174]
* THOC6 (129338291): THO complex subunit 6 [K13175]
* THOC7 (129328297): THO complex subunit 7 [K13176]
* 129341774: U1 spliceosomal RNA [K14276]
* 129334128: U2 spliceosomal RNA [K14277]
* 129334131: U2 spliceosomal RNA [K14277]
* 129336336: U2 spliceosomal RNA [K14277]
* 129336340: U2 spliceosomal RNA [K14277]
* 129336341: U2 spliceosomal RNA [K14277]
* 129336347: U2 spliceosomal RNA [K14277]
* 129336351: U2 spliceosomal RNA [K14277]
* 129336353: U2 spliceosomal RNA [K14277]
* 129336356: U2 spliceosomal RNA [K14277]
* 129336361: U2 spliceosomal RNA [K14277]
* 129336363: U2 spliceosomal RNA [K14277]
* 129336367: U2 spliceosomal RNA [K14277]
* 129336373: U2 spliceosomal RNA [K14277]
* 129345778: U2 spliceosomal RNA [K14277]
* 129346644: U2 spliceosomal RNA [K14277]
* 129346647: U2 spliceosomal RNA [K14277]
* 129347143: U2 spliceosomal RNA [K14277]
* 129347147: U2 spliceosomal RNA [K14277]
* 129347167: U2 spliceosomal RNA [K14277]
* 129347171: U2 spliceosomal RNA [K14277]
* 129347174: U2 spliceosomal RNA [K14277]
* 129332958: U5 spliceosomal RNA [K14279]
* 129336390: U5 spliceosomal RNA [K14279]
* 129331531: U6 spliceosomal RNA [K14280]
* 129332960: U6 spliceosomal RNA [K14280]
* CASC3 (129340307): protein CASC3 [K14323]
* SRSF9 (129341049): serine/arginine-rich splicing factor 9 [K21123]
* CWC25 (129340666): pre-mRNA-splicing factor CWC25 [K28450]
* YJU2 (129331188): splicing factor YJU2 [K28527]

The pathway described above: Spliceosome - Eublepharis macularius (Leopard gecko)
KEGG pathway emc03040
Class: Genetic Information Processing > Transcription
